Organism: Enterobacter genomosp. O. Proteins placed by automatic annotation (unreviewed entries).

Sub-pathway: L-tryptophan from chorismate
Step 1 of 5: anthranilate synthase (EC 4.1.3.27). Genes: AWI28_05505 (A0A0X4EX42)
  chorismate + L-glutamine = anthranilate + pyruvate + L-glutamate + H(+) [RHEA:21732]
Step 2 of 5: anthranilate phosphoribosyltransferase (EC 2.4.2.18); anthranilate synthase (EC 4.1.3.27). Genes: trpD (AWI28_05500, A0A0X4EX64)
  N-(5-phospho-beta-D-ribosyl)anthranilate + diphosphate = 5-phospho-alpha-D-ribose 1-diphosphate + anthranilate [RHEA:11768]
  chorismate + L-glutamine = anthranilate + pyruvate + L-glutamate + H(+) [RHEA:21732]
Step 4 of 5: indole-3-glycerol-phosphate synthase (EC 4.1.1.48); phosphoribosylanthranilate isomerase (EC 5.3.1.24). Genes: trpF (AWI28_05495, A0A0X4EX70)
  1-(2-carboxyphenylamino)-1-deoxy-D-ribulose 5-phosphate + H(+) = (1S,2R)-1-C-(indol-3-yl)glycerol 3-phosphate + CO2 + H2O [RHEA:23476]
  N-(5-phospho-beta-D-ribosyl)anthranilate = 1-(2-carboxyphenylamino)-1-deoxy-D-ribulose 5-phosphate [RHEA:21540]
Step 5 of 5: tryptophan synthase (EC 4.2.1.20). Genes: trpB (AWI28_05490, A0A0X4EX26), trpA (AWI28_05485, A0A0X4EX67)
  (1S,2R)-1-C-(indol-3-yl)glycerol 3-phosphate + L-serine = D-glyceraldehyde 3-phosphate + L-tryptophan + H2O [RHEA:10532]

Pathway: L-tryptophan biosynthesis (amino-acid biosynthesis) in Enterobacter genomosp. O.
